Organism: Schrenkiella parvula
Source: MapMan bin assignment (PLAZA 5.0)

Transporter (2):
Sp1g27450, Sp2g14900

MapMan bin: Phytohormone action > cytokinin > transport
Identifier: 11.4.4
Parent bin: Phytohormone action > cytokinin
Child terms with annotated genes: Phytohormone action > cytokinin > transport > cytokinin transporter (ABCG14) (2)
